Solute transport > primary active transport > V-type ATPase complex > peripheral V1 subcomplex > subunit G
Arabidopsis thaliana, MapMan bin assignment (PLAZA 5.0)

Identifier: 24.1.1.2.7
Parent bin: Solute transport > primary active transport > V-type ATPase complex > peripheral V1 subcomplex

Genes assigned to this bin (3):
- VAG2 (vacuolar ATP synthase subunit G2)
- VATG3 (vacuolar ATP synthase G3)
- VMA10 (vacuolar membrane ATPase 10)
